Organism: Elaeis guineensis
Source: PlantRegMap
Method: promoter scan with the factor's binding motif, no further support

Genes with the motif in their promoter (150):
LOC105042690, LOC105055261, LOC105035139, LOC105053399, LOC105055624, LOC105056997, LOC105052496, LOC105057329, LOC105044389, LOC105033008, LOC105032764, LOC105052027, LOC105032074, LOC105042559, trnV-GAC, LOC105039033, LOC105033524, LOC105047032, LOC105058869, LOC105060147, LOC105049844, LOC105044657, LOC105061485, atpA, LOC105052826,
LOC105039253, LOC105038610, LOC105040555, LOC105059160, LOC105046994, LOC105042762, LOC105045519, LOC105036465, LOC105058741, LOC105036117, LOC105056302, LOC105055887, LOC105047582, LOC105045242, LOC105059688, LOC105052454, LOC105050412, LOC105060829, LOC105057580, LOC105055588, LOC105057605, LOC105057503, LOC105050373, LOC105052645, LOC105033442,
LOC105052568, LOC105032524, LOC105043498, LOC105046575, LOC105060083, LOC105040876, LOC105032124, LOC105032840, LOC105045420, LOC105052455, LOC105052385, LOC105055493, LOC105045382, LOC105032854, LOC105041672, LOC105052110, LOC105052098, LOC105049857, LOC105033088, LOC105051309, LOC105041367, LOC105038533, LOC105041538, LOC105040571, LOC105048207,
LOC105052644, LOC105039947, LOC105035096, LOC105061526, LOC105053116, LOC105035012, LOC105035601, LOC105042809, LOC105057826, LOC105044360, LOC105057846, LOC105043031, LOC105052184, LOC105047005, LOC105058644, LOC105048835, LOC105039233, LOC105037969, LOC105055509, LOC105055792, LOC105040376, LOC105041848, LOC105037497, LOC105054245, LOC105057820,
LOC105053891, LOC105050788, LOC105046862, LOC105059362, LOC105057371, LOC105033235, LOC105032365, LOC105059656, LOC105049570, LOC105035691, LOC105049432, LOC105042691, LOC105055996, LOC105042916, LOC105047752, LOC105036519, LOC105057988, LOC105041352, LOC105059106, LOC105049741, LOC105058404, LOC105041166, LOC105047038, LOC105060632, LOC105053427,
LOC105036063, LOC105057714, LOC105039369, LOC105043411, LOC105039589, LOC105035718, LOC105056024, LOC105041190, LOC105054432, LOC105041310, LOC105057412, LOC105034320, LOC105060707, LOC105033118, LOC105047745, LOC105047178, LOC105053088, LOC105044041, LOC105058588, LOC105053878, LOC105036169, LOC105057783, LOC105036993, LOC105050291, LOC105051303

Regulon: LOC105049697 targets
